Organism: Dorcoceras hygrometricum
Source: PlantRegMap (part 1 of 2)
Method: promoter scan with the factor's binding motif, no further support

Genes with the motif in their promoter (3323):
F511_35831, F511_03990, F511_07828, F511_02652, F511_29399, F511_35610, F511_10152, F511_45817, F511_17047, F511_09421, F511_19380, F511_36756, F511_12595, F511_28488, F511_13404, F511_31782, F511_24274, F511_45972, F511_46526, F511_46629, F511_12398, F511_46480, F511_31556, F511_39341, F511_19583,
F511_00891, F511_39822, F511_45877, F511_31302, F511_04893, F511_16550, F511_36685, F511_31325, F511_18504, F511_09340, F511_34673, F511_32992, F511_20185, F511_10922, F511_24713, F511_23971, F511_03700, F511_19418, F511_27279, F511_45660, F511_47389, F511_17922, F511_13087, F511_08906, F511_21776,
F511_29718, F511_43629, F511_40240, F511_43891, F511_40032, F511_19115, F511_18956, F511_33574, F511_12412, F511_25839, F511_38502, F511_24253, F511_13294, F511_08037, F511_45962, F511_06490, F511_44900, F511_44989, F511_27337, F511_10501, F511_16146, F511_14282, F511_10172, F511_41963, F511_45370,
F511_24600, F511_11603, F511_09272, F511_44602, F511_36350, F511_04544, F511_09447, F511_40040, F511_29752, F511_15780, F511_46612, F511_36875, F511_45267, F511_23828, F511_43102, F511_08042, F511_14395, F511_20990, F511_31856, F511_36522, F511_32790, F511_14114, F511_41420, F511_46167, F511_44561,
F511_46523, F511_34787, F511_20526, F511_09396, F511_08127, F511_38873, F511_29589, F511_33132, F511_23234, F511_00778, F511_27363, F511_18290, F511_45892, F511_36448, F511_08708, F511_02079, F511_27925, F511_38474, F511_44018, F511_01230, F511_27506, F511_29397, F511_33262, F511_16618, F511_40470,
F511_20892, F511_28443, F511_27884, F511_43670, F511_01165, F511_36262, F511_02411, F511_31336, F511_12002, F511_09360, F511_06789, F511_23867, F511_31570, F511_00668, F511_08732, F511_02731, F511_02613, F511_19826, F511_18947, F511_46234, F511_35670, F511_08520, F511_18858, F511_47283, F511_02390,
F511_37586, F511_46815, F511_04293, F511_21139, F511_26612, F511_19476, F511_08816, F511_12662, F511_34810, F511_12534, F511_13784, F511_43025, F511_35444, F511_31924, F511_07340, F511_10683, F511_20693, F511_05417, F511_07953, F511_08048, F511_45776, F511_26515, F511_26303, F511_45914, F511_30115,
F511_29713, F511_35252, F511_47343, F511_09966, F511_16040, F511_15253, F511_03545, F511_14019, F511_09268, F511_47137, F511_00786, F511_44984, F511_36120, F511_01565, F511_07886, F511_30764, F511_24919, F511_29739, F511_09793, F511_37223, F511_37023, F511_27567, F511_31344, F511_47019, F511_18205,
F511_33325, F511_21736, F511_24196, F511_26492, F511_08049, F511_32925, F511_24275, F511_45105, F511_38670, F511_08111, F511_40388, F511_45123, F511_36663, F511_13078, F511_30406, F511_12253, F511_27375, F511_08075, F511_29363, F511_46837, F511_46139, F511_04783, F511_21375, F511_46995, F511_15358,
F511_10453, F511_45873, F511_19484, F511_20407, F511_44129, F511_46866, F511_33961, F511_08533, F511_09454, F511_23205, F511_04284, F511_35835, F511_04335, F511_05241, F511_11031, F511_28053, F511_24276, F511_45320, F511_35543, F511_25318, F511_45960, F511_27988, F511_33678, F511_47017, F511_15387,
F511_34015, F511_32890, F511_46391, F511_33663, F511_32233, F511_28646, F511_06809, F511_45900, F511_24863, F511_08503, F511_06710, F511_45221, F511_06371, F511_16211, F511_08080, F511_27776, F511_22544, F511_47136, F511_35989, F511_44756, F511_17730, F511_27816, F511_10660, F511_02376, F511_36134,
F511_25950, F511_42447, F511_39181, F511_47260, F511_02421, F511_45863, F511_22355, F511_24285, F511_20510, F511_46159, F511_30308, F511_03665, F511_38087, F511_46802, F511_18442, F511_41173, F511_32265, F511_32097, F511_13803, F511_37468, F511_46948, F511_02345, F511_15507, F511_44556, F511_42133,
F511_47743, F511_36360, F511_46072, F511_27338, F511_08209, F511_45536, F511_46156, F511_00840, F511_16592, F511_10401, F511_14699, F511_00134, F511_19460, F511_38583, F511_06227, F511_13291, F511_01930, F511_45347, F511_02557, F511_36297, F511_09317, F511_44734, F511_44152, F511_43018, F511_24931,
F511_39223, F511_15054, F511_01109, F511_46304, F511_30140, F511_45871, F511_18962, F511_31356, F511_09365, F511_28265, F511_04156, F511_08078, F511_15136, F511_29006, F511_45519, F511_32483, F511_04316, F511_33738, F511_35802, F511_07081, F511_05905, F511_37308, F511_22511, F511_17272, F511_21289,
F511_26851, F511_46258, F511_22954, F511_46625, F511_40883, F511_15116, F511_35759, F511_20610, F511_43309, F511_17187, F511_30650, F511_37700, F511_08029, F511_03451, F511_32568, F511_02065, F511_14030, F511_28317, F511_36857, F511_28235, F511_09368, F511_18166, F511_17215, F511_06279, F511_25204,
F511_18049, F511_47722, F511_01755, F511_07162, F511_36277, F511_08501, F511_36401, F511_24553, F511_27251, F511_37960, F511_27914, F511_06673, F511_28958, F511_23841, F511_21135, F511_31844, F511_35995, F511_16035, F511_02418, F511_36540, F511_20994, F511_08516, F511_45226, F511_00866, F511_01124,
F511_46444, F511_26714, F511_08041, F511_15957, F511_02354, F511_20086, F511_44455, F511_16206, F511_01427, F511_09027, F511_16629, F511_06898, F511_44443, F511_28183, F511_26257, F511_29809, F511_11852, F511_34102, F511_01666, F511_37212, F511_02360, F511_44355, F511_15287, F511_32655, F511_11535,
F511_20179, F511_27843, F511_13222, F511_25012, F511_34661, F511_37074, F511_02391, F511_45076, F511_05116, F511_38454, F511_09399, F511_39070, F511_45138, F511_11764, F511_18984, F511_08825, F511_38329, F511_15943, F511_17175, F511_46008, F511_33188, F511_15795, F511_34653, F511_08494, F511_20857,
F511_12440, F511_26509, F511_43742, F511_43056, F511_21238, F511_02386, F511_17220, F511_33523, F511_06353, F511_04324, F511_11074, F511_45583, F511_13940, F511_05531, F511_42785, F511_32030, F511_12288, F511_28173, F511_26220, F511_02370, F511_01355, F511_32519, F511_09119, F511_18877, F511_43364,
F511_31531, F511_02437, F511_02378, F511_34582, F511_11821, F511_15037, F511_20450, F511_08128, F511_46884, F511_12835, F511_39890, F511_20757, F511_01030, F511_46977, F511_29523, F511_25199, F511_46509, F511_26554, F511_17487, F511_11749, F511_19346, F511_38596, F511_32072, F511_40721, F511_33062,
F511_16931, F511_39131, F511_33864, F511_33025, F511_15672, F511_00806, F511_28639, F511_38753, F511_43393, F511_36192, F511_16513, F511_42699, F511_08532, F511_22367, F511_46100, F511_34784, F511_36520, F511_03258, F511_24281, F511_16442, F511_11223, F511_45201, F511_41987, F511_08360, F511_09403,
F511_09464, F511_09063, F511_19354, F511_04519, F511_33947, F511_20849, F511_08521, F511_29170, F511_23138, F511_06073, F511_12577, F511_20543, F511_02966, F511_34782, F511_02404, F511_41283, F511_18740, F511_25190, F511_08650, F511_34767, F511_36224, F511_30224, F511_01223, F511_04968, F511_18376,
F511_17373, F511_36706, F511_39141, F511_28791, F511_13516, F511_32827, F511_20940, F511_41526, F511_40973, F511_44425, F511_23979, F511_28045, F511_42248, F511_17192, F511_31426, F511_45703, F511_05607, F511_46390, F511_12321, F511_13120, F511_04290, F511_42465, F511_10601, F511_25113, F511_25246,
F511_09457, F511_19014, F511_23976, F511_37495, F511_08108, F511_29414, F511_42283, F511_42514, F511_31391, F511_02364, F511_31834, F511_20790, F511_26731, F511_28368, F511_35903, F511_31094, F511_12688, F511_45400, F511_14372, F511_01239, F511_11644, F511_45694, F511_17932, F511_01195, F511_20555,
F511_00044, F511_20481, F511_35678, F511_22262, F511_37059, F511_08124, F511_36249, F511_45982, F511_33606, F511_26351, F511_22066, F511_13550, F511_30577, F511_31954, F511_08047, F511_07675, F511_19965, F511_28434, F511_30286, F511_01228, F511_17680, F511_42606, F511_40999, F511_06422, F511_40222,
F511_33824, F511_12804, F511_16746, F511_09406, F511_19310, F511_43095, F511_21619, F511_16179, F511_27978, F511_08126, F511_47318, F511_12761, F511_03482, F511_35639, F511_19270, F511_41950, F511_44604, F511_35527, F511_29755, F511_30784, F511_12941, F511_25606, F511_16342, F511_35480, F511_05105,
F511_08051, F511_19391, F511_08342, F511_09458, F511_42929, F511_40866, F511_33420, F511_11210, F511_40428, F511_00619, F511_09426, F511_46150, F511_44297, F511_00743, F511_19581, F511_12098, F511_29616, F511_12488, F511_44896, F511_28970, F511_10691, F511_20429, F511_35248, F511_45094, F511_01190,
F511_09400, F511_29235, F511_37436, F511_02666, F511_43409, F511_15549, F511_14430, F511_00692, F511_45884, F511_26649, F511_17496, F511_13619, F511_22157, F511_08536, F511_16110, F511_34341, F511_01481, F511_08580, F511_00065, F511_25629, F511_47099, F511_22371, F511_13746, F511_34786, F511_16298,
F511_22715, F511_08117, F511_37310, F511_46887, F511_02978, F511_25033, F511_47393, F511_23131, F511_15149, F511_00584, F511_21054, F511_12735, F511_14369, F511_12333, F511_46934, F511_30912, F511_24823, F511_25288, F511_12508, F511_24661, F511_33368, F511_39808, F511_39006, F511_46307, F511_36191,
F511_03155, F511_35425, F511_28119, F511_34788, F511_02700, F511_21926, F511_21313, F511_29224, F511_03546, F511_44546, F511_26208, F511_43915, F511_20172, F511_39093, F511_18605, F511_05499, F511_16414, F511_21050, F511_31676, F511_30854, F511_25059, F511_00715, F511_09995, F511_02298, F511_31808,
F511_36162, F511_25789, F511_06652, F511_08321, F511_15472, F511_39705, F511_02415, F511_28998, F511_36044, F511_04872, F511_23122, F511_17162, F511_21886, F511_29956, F511_02663, F511_09657, F511_00164, F511_07728, F511_14248, F511_21120, F511_47145, F511_29221, F511_40151, F511_46881, F511_31114,
F511_09295, F511_37291, F511_37985, F511_09724, F511_43545, F511_40948, F511_42200, F511_29959, F511_25595, F511_31369, F511_19709, F511_14679, F511_10651, F511_08085, F511_35082, F511_47646, F511_04309, F511_13322, F511_13526, F511_38450, F511_08123, F511_09361, F511_09991, F511_31251, F511_47302,
F511_33297, F511_30520, F511_42730, F511_36888, F511_15279, F511_40586, F511_06935, F511_45168, F511_10299, F511_19388, F511_15553, F511_34625, F511_31166, F511_10856, F511_41718, F511_24899, F511_01620, F511_42500, F511_41681, F511_10800, F511_24057, F511_07586, F511_45879, F511_32095, F511_09926,
F511_46617, F511_42627, F511_12274, F511_39647, F511_19760, F511_23786, F511_19825, F511_38632, F511_29082, F511_04299, F511_04495, F511_18463, F511_31913, F511_23614, F511_41839, F511_18036, F511_28477, F511_15695, F511_08492, F511_18247, F511_35168, F511_02042, F511_08114, F511_43476, F511_14381,
F511_06246, F511_24596, F511_01815, F511_10808, F511_41366, F511_01675, F511_38305, F511_44935, F511_24592, F511_27916, F511_14651, F511_32249, F511_16131, F511_46231, F511_00829, F511_28775, F511_30307, F511_21293, F511_47595, F511_21523, F511_22228, F511_41704, F511_23340, F511_44235, F511_12286,
F511_16567, F511_05839, F511_14981, F511_43608, F511_18005, F511_26482, F511_31681, F511_06817, F511_17796, F511_05637, F511_45162, F511_20966, F511_44434, F511_30231, F511_47650, F511_23846, F511_28331, F511_37144, F511_42939, F511_42356, F511_24284, F511_40912, F511_40191, F511_45250, F511_22218,
F511_00516, F511_23566, F511_05606, F511_47177, F511_31468, F511_34122, F511_31315, F511_46805, F511_31199, F511_47412, F511_41398, F511_27706, F511_24467, F511_19493, F511_38801, F511_16552, F511_23385, F511_02658, F511_46555, F511_06530, F511_02373, F511_08045, F511_18194, F511_29741, F511_47740,
F511_46845, F511_37923, F511_45559, F511_07769, F511_09546, F511_43607, F511_30208, F511_31294, F511_07135, F511_11077, F511_08686, F511_24901, F511_08663, F511_02398, F511_09377, F511_35731, F511_25792, F511_13418, F511_11643, F511_40279, F511_18697, F511_14709, F511_27775, F511_02420, F511_04664,
F511_07014, F511_47028, F511_22227, F511_46900, F511_44913, F511_26875, F511_26692, F511_27218, F511_12298, F511_17961, F511_11505, F511_46875, F511_15568, F511_02981, F511_24125, F511_07325, F511_23686, F511_27115, F511_07891, F511_41116, F511_40111, F511_24394, F511_47437, F511_33003, F511_16415,
F511_20170, F511_27801, F511_23355, F511_29145, F511_30785, F511_46777, F511_07273, F511_02001, F511_38591, F511_06807, F511_12546, F511_46583, F511_03547, F511_34778, F511_25211, F511_10853, F511_11630, F511_13411, F511_47078, F511_28259, F511_08505, F511_18013, F511_46065, F511_26541, F511_10049,
F511_15125, F511_12010, F511_32104, F511_23027, F511_14716, F511_44440, F511_31991, F511_12416, F511_15304, F511_31583, F511_08086, F511_04496, F511_19089, F511_20789, F511_02127, F511_24282, F511_39340, F511_46367, F511_19674, F511_30703, F511_21496, F511_47518, F511_30265, F511_24001, F511_02423,
F511_36525, F511_32264, F511_09828, F511_27607, F511_18980, F511_18849, F511_12105, F511_36917, F511_37408, F511_27484, F511_12473, F511_21309, F511_04308, F511_10040, F511_21179, F511_33293, F511_27767, F511_30376, F511_22585, F511_46346, F511_22139, F511_08129, F511_45726, F511_24750, F511_47090,
F511_42837, F511_30995, F511_10460, F511_02402, F511_09388, F511_33317, F511_16108, F511_32933, F511_34928, F511_40737, F511_12861, F511_28861, F511_32935, F511_17400, F511_43433, F511_36482, F511_30303, F511_14928, F511_39538, F511_08028, F511_36574, F511_45018, F511_16215, F511_46421, F511_30501,
F511_25205, F511_09329, F511_46732, F511_24885, F511_39934, F511_21131, F511_19681, F511_27535, F511_27557, F511_44043, F511_21769, F511_37249, F511_10471, F511_34098, F511_22111, F511_18863, F511_40585, F511_04301, F511_44983, F511_28525, F511_03471, F511_11245, F511_45573, F511_04935, F511_35791,
F511_25212, F511_46631, F511_08226, F511_36096, F511_08383, F511_25209, F511_05527, F511_25732, F511_19800, F511_07302, F511_12932, F511_35033, F511_15096, F511_43848, F511_12752, F511_16764, F511_40905, F511_14866, F511_44137, F511_46388, F511_21841, F511_02246, F511_41171, F511_29951, F511_12947,
F511_20523, F511_25485, F511_23069, F511_18010, F511_40436, F511_03376, F511_41097, F511_19313, F511_08052, F511_02443, F511_08020, F511_44855, F511_15487, F511_40847, F511_45493, F511_14986, F511_45667, F511_27348, F511_00165, F511_08103, F511_05408, F511_27909, F511_01134, F511_23226, F511_45610,
F511_07499, F511_26020, F511_46004, F511_14249, F511_09370, F511_10328, F511_44388, F511_36800, F511_20175, F511_42108, F511_29423, F511_12395, F511_44718, F511_12362, F511_19519, F511_46443, F511_19459, F511_45197, F511_38792, F511_02368, F511_43560, F511_36680, F511_18431, F511_18830, F511_43630,
F511_29898, F511_36717, F511_14807, F511_14078, F511_01729, F511_46573, F511_26553, F511_08280, F511_05428, F511_08121, F511_44528, F511_02254, F511_06691, F511_14356, F511_15843, F511_44419, F511_08030, F511_06278, F511_28613, F511_28324, F511_15886, F511_10002, F511_21270, F511_08053, F511_31230,
F511_19599, F511_29658, F511_11866, F511_45812, F511_15209, F511_43231, F511_09819, F511_04313, F511_02988, F511_26077, F511_43301, F511_41017, F511_45158, F511_08125, F511_42703, F511_07666, F511_29134, F511_27104, F511_22480, F511_40913, F511_46426, F511_24710, F511_08864, F511_19548, F511_04292,
F511_07432, F511_17384, F511_45441, F511_29965, F511_20297, F511_02351, F511_43960, F511_03313, F511_47716, F511_35519, F511_16319, F511_09347, F511_32810, F511_08038, F511_33868, F511_24829, F511_34917, F511_33292, F511_08497, F511_26252, F511_14760, F511_02344, F511_19774, F511_46427, F511_01978,
F511_22259, F511_08506, F511_35183, F511_45384, F511_24333, F511_47366, F511_19647, F511_46064, F511_47189, F511_28828, F511_08600, F511_09676, F511_00161, F511_34227, F511_41902, F511_17074, F511_02648, F511_20788, F511_43672, F511_22705, F511_13773, F511_36234, F511_45111, F511_00463, F511_45195,
F511_21880, F511_44037, F511_47464, F511_20367, F511_39600, F511_06136, F511_33068, F511_26926, F511_21545, F511_04331, F511_46980, F511_36029, F511_30617, F511_43191, F511_27783, F511_08084, F511_09258, F511_16208, F511_16511, F511_27711, F511_32456, F511_25952, F511_43693, F511_04307, F511_12726,
F511_10994, F511_45769, F511_30518, F511_11999, F511_15548, F511_16027, F511_45513, F511_09449, F511_09398, F511_45539, F511_35124, F511_32246, F511_06888, F511_19496, F511_42109, F511_32912, F511_09056, F511_45171, F511_06831, F511_02350, F511_33460, F511_09393, F511_02396, F511_34737, F511_18091,
F511_41170, F511_07380, F511_42552, F511_41000, F511_32507, F511_08541, F511_38435, F511_18077, F511_24182, F511_22550, F511_16001, F511_03565, F511_30534, F511_17966, F511_08100, F511_45532, F511_19935, F511_45216, F511_08522, F511_43580, F511_00721, F511_11923, F511_29935, F511_36979, F511_43258,
F511_47221, F511_45992, F511_16983, F511_27948, F511_08534, F511_08031, F511_15561, F511_02395, F511_03111, F511_25207, F511_05384, F511_29827, F511_21693, F511_47258, F511_30719, F511_08513, F511_25024, F511_09772, F511_15479, F511_43227, F511_45386, F511_18842, F511_26317, F511_33490, F511_08055,
F511_36077, F511_39659, F511_32197, F511_32697, F511_12468, F511_23658, F511_47313, F511_22318, F511_28042, F511_28640, F511_36332, F511_06179, F511_21548, F511_41474, F511_00125, F511_36488, F511_15567, F511_14088, F511_44265, F511_06925, F511_09473, F511_23227, F511_44292, F511_11669, F511_07205,
F511_41241, F511_08502, F511_24476, F511_02074, F511_02704, F511_41330, F511_44421, F511_21069, F511_41499, F511_46806, F511_17106, F511_15572, F511_47080, F511_26222, F511_09407, F511_40140, F511_09516, F511_04419, F511_04477, F511_19574, F511_16989, F511_23691, F511_43223, F511_34828, F511_32384,
F511_29499, F511_34922, F511_09093, F511_46080, F511_25131, F511_17035, F511_25502, F511_34402, F511_02547, F511_46669, F511_26263, F511_19741, F511_13752, F511_26957, F511_06492, F511_33380, F511_23337, F511_47032, F511_14499, F511_02799, F511_15108, F511_46599, F511_17590, F511_13015, F511_04336,
F511_45140, F511_45591, F511_16196, F511_24159, F511_05766, F511_23791, F511_39949, F511_35889, F511_12357, F511_16213, F511_09423, F511_27027, F511_17147, F511_25456, F511_45838, F511_24278, F511_32139, F511_28645, F511_14209, F511_33873, F511_09773, F511_18021, F511_38223, F511_31274, F511_34338,
F511_29964, F511_46153, F511_31321, F511_45281, F511_37735, F511_22594, F511_08081, F511_07921, F511_05278, F511_04287, F511_21605, F511_11467, F511_05644, F511_31532, F511_09334, F511_47049, F511_34648, F511_46787, F511_45978, F511_05880, F511_08698, F511_19885, F511_14350, F511_05326, F511_21947,
F511_07510, F511_25192, F511_07928, F511_08122, F511_42832, F511_44798, F511_34740, F511_06176, F511_46749, F511_09005, F511_25193, F511_35845, F511_28631, F511_47352, F511_23738, F511_47086, F511_43851, F511_32048, F511_36263, F511_08034, F511_31043, F511_46163, F511_04311, F511_12635, F511_19094,
F511_14750, F511_40576, F511_01927, F511_14982, F511_45784, F511_12284, F511_17849, F511_40940, F511_04438, F511_21266, F511_40831, F511_36538, F511_46148, F511_23025, F511_38279, F511_31931, F511_34785, F511_22640, F511_04446, F511_04876, F511_18548, F511_46594, F511_16279, F511_47627, F511_11958,
F511_20173, F511_33048, F511_10876, F511_40873, F511_19244, F511_11687, F511_13570, F511_42558, F511_33291, F511_09529, F511_42518, F511_28047, F511_24438, F511_24164, F511_33051, F511_08091, F511_08101, F511_02353, F511_02052, F511_43569, F511_35551, F511_46642, F511_39232, F511_11313, F511_20455,
F511_03561, F511_09723, F511_08099, F511_24287, F511_47338, F511_04066, F511_39227, F511_04337, F511_22944, F511_46265, F511_29467, F511_04328, F511_28453, F511_13565, F511_09445, F511_16972, F511_43304, F511_02382, F511_16968, F511_14583, F511_02506, F511_11714, F511_47524, F511_45944, F511_47504,
F511_07249, F511_45179, F511_40623, F511_06800, F511_29662, F511_25291, F511_43440, F511_25191, F511_47337, F511_27319, F511_02002, F511_11416, F511_14294, F511_08102, F511_11733, F511_22143, F511_02408, F511_25108, F511_29285, F511_42912, F511_40580, F511_06540, F511_11736, F511_22438, F511_37505,
F511_02441, F511_08093, F511_16147, F511_27154, F511_13306, F511_33544, F511_20078, F511_22428, F511_25766, F511_47250, F511_02407, F511_22839, F511_04248, F511_06703, F511_37789, F511_31946, F511_14971, F511_31374, F511_20051, F511_31118, F511_21622, F511_16537, F511_29960, F511_03119, F511_06885,
F511_16212, F511_47130, F511_36935, F511_04978, F511_12148, F511_06941, F511_08044, F511_16109, F511_47256, F511_17702, F511_38135, F511_23506, F511_35915, F511_04305, F511_34645, F511_29207, F511_45668, F511_43976, F511_35321, F511_20032, F511_46542, F511_08095, F511_26281, F511_24397, F511_33534

Regulon: F511_39088 targets
